# Protein modification > targeting peptide maturation > endomembrane system > gamma secretase complex

Organism: Dioscorea dumetorum
Source: MapMan bin assignment (PLAZA 5.0)

Protein modification > targeting peptide maturation > endomembrane system > gamma secretase complex > catalytic component PS (5):
- DDU386G0005
- DDU413G0017
- DDU518G0048
- DDU890G0009
- DDU905G0009

Protein modification > targeting peptide maturation > endomembrane system > gamma secretase complex > component NCT (2):
DDU782G0007, DDU440G0069

Protein modification > targeting peptide maturation > endomembrane system > gamma secretase complex > component PEN2 (1):
- DDU556G0836

Protein modification > targeting peptide maturation > endomembrane system > gamma secretase complex > component APH1 (2):
- DDU259G0004
- DDU739G0448

Identifier: 18.11.1.5
Parent bin: Protein modification > targeting peptide maturation > endomembrane system
Child terms with annotated genes: Protein modification > targeting peptide maturation > endomembrane system > gamma secretase complex > catalytic component PS (5); Protein modification > targeting peptide maturation > endomembrane system > gamma secretase complex > component NCT (2); Protein modification > targeting peptide maturation > endomembrane system > gamma secretase complex > component PEN2 (1); Protein modification > targeting peptide maturation > endomembrane system > gamma secretase complex > component APH1 (2)
